One subsystem of EMBL GEMs Amycolatopsis mediterranei U32, a genome-scale metabolic model of Amycolatopsis mediterranei U32: 4 reactions and 7 genes.
The model file names no subsystems; reactions are grouped by the subsystem or pathway that their identifiers have in BiGG, VMH, KEGG or MetaCyc, so a group may be only a fragment of its pathway.

reaction | equation | compartment | EC | gene rule | PMID
2-oxoglutarate synthase (rev) | 2-Oxoglutarate + CoA + H+ + Oxidized ferredoxin => CO2 + Succinyl-CoA + Reduced ferredoxin | cytosol | 1.2.7.3 | - | -
Pyruvate carboxylase | ATP + Bicarbonate + Pyruvate => ADP + H+ + Oxaloacetate + Phosphate | cytosol | 6.4.1.1 | YP_003763974.1 or YP_003764804.1 or YP_003766345.1 | -
Pyruvate dehydrogenase (dihydrolipoamide dehydrogenase) reversible | NAD+ + Dihydrolipoamide => H+ + NADH + Lipoamide | cytosol | 1.8.1.4 | YP_003764374.1 or YP_003769055.1 or (YP_003763141.1 and YP_003764303.1) | -
Oxoglutarate dehydrogenase (lipoamide) | 2-Oxoglutarate + H+ + Lipoamide <=> CO2 + S Succinyldihydrolipoamide | cytosol | 1.2.4.2 | - | -

Subsystem: TCA cycle